Organism: Tarenaya hassleriana
Source: MapMan bin assignment (PLAZA 5.0)

Genes assigned to this bin (2):
- THA.LOC104817517
- THA.LOC104802120

MapMan bin: Protein biosynthesis > organelle machinery > translation termination > peptide chain release factor (PrfA)
Identifier: 17.7.5.1
Parent bin: Protein biosynthesis > organelle machinery > translation termination
